LPS lipid A biosynthesis in Pseudoxanthobacter soli DSM 19599

Class: Bacterial outer membrane biogenesis. Proteins placed by automatic annotation (unreviewed entries).

Member: glucosamine-1-phosphate N-acetyltransferase (EC 2.3.1.157); UDP-N-acetylglucosamine diphosphorylase (EC 2.7.7.23). Genes: glmU (SAMN02745172_02360, A0A1M7ZLE7)
  alpha-D-glucosamine 1-phosphate + acetyl-CoA = N-acetyl-alpha-D-glucosamine 1-phosphate + CoA + H(+) [RHEA:13725]
  N-acetyl-alpha-D-glucosamine 1-phosphate + UTP + H(+) = UDP-N-acetyl-alpha-D-glucosamine + diphosphate [RHEA:13509]
Member: UDP-3-O-(3-hydroxymyristoyl)glucosamine N-acyltransferase (EC 2.3.1.191). Genes: lpxD (SAMN02745172_03786, A0A1M7ZQD3)
  a UDP-3-O-[(3R)-3-hydroxyacyl]-alpha-D-glucosamine + a (3R)-hydroxyacyl-[ACP] = a UDP-2-N,3-O-bis[(3R)-3-hydroxyacyl]-alpha-D-glucosamine + holo-[ACP] + H(+) [RHEA:53836]
Member: lipid-A-disaccharide synthase (EC 2.4.1.182). Genes: lpxB (SAMN02745172_03790, A0A1M7ZQD6)
  a lipid X + a UDP-2-N,3-O-bis[(3R)-3-hydroxyacyl]-alpha-D-glucosamine = a lipid A disaccharide + UDP + H(+) [RHEA:67828]
